Thiamine diphosphate biosynthesis in Bifidobacterium choerinum

Class: Cofactor biosynthesis. Proteins placed by automatic annotation (unreviewed entries).

Sub-pathway: 4-methyl-5-(2-phosphoethyl)-thiazole from 5-(2-hydroxyethyl)-4-methylthiazole
Step 1 of 1: hydroxyethylthiazole kinase (EC 2.7.1.50). Genes: thiM (BCHO_0380, A0A087AHP6)
  5-(2-hydroxyethyl)-4-methylthiazole + ATP = 4-methyl-5-(2-phosphooxyethyl)-thiazole + ADP + H(+) [RHEA:24212]

Sub-pathway: thiamine phosphate from 4-amino-2-methyl-5-diphosphomethylpyrimidine and 4-methyl-5-(2-phosphoethyl)-thiazole
Step 1 of 1: thiamine phosphate synthase (EC 2.5.1.3); hydroxymethylpyrimidine kinase (EC 2.7.1.49); phosphooxymethylpyrimidine kinase (EC 2.7.4.7). Genes: thiE (BCHO_0381, A0A087AHP7)
  2-(2-carboxy-4-methylthiazol-5-yl)ethyl phosphate + 4-amino-2-methyl-5-(diphosphooxymethyl)pyrimidine + 2 H(+) = thiamine phosphate + CO2 + diphosphate [RHEA:47848]
  4-methyl-5-(2-phosphooxyethyl)-thiazole + 4-amino-2-methyl-5-(diphosphooxymethyl)pyrimidine + H(+) = thiamine phosphate + diphosphate [RHEA:22328]
  2-[(2R,5Z)-2-carboxy-4-methylthiazol-5(2H)-ylidene]ethyl phosphate + 4-amino-2-methyl-5-(diphosphooxymethyl)pyrimidine + 2 H(+) = thiamine phosphate + CO2 + diphosphate [RHEA:47844]
  4-amino-5-hydroxymethyl-2-methylpyrimidine + ATP = 4-amino-2-methyl-5-(phosphooxymethyl)pyrimidine + ADP + H(+) [RHEA:23096]
  4-amino-2-methyl-5-(phosphooxymethyl)pyrimidine + ATP = 4-amino-2-methyl-5-(diphosphooxymethyl)pyrimidine + ADP [RHEA:19893]

Not placed at a step:
Member: aminopyrimidine aminohydrolase (EC 3.5.99.2). Genes: BCHO_0819 (A0A087AF50)
  4-amino-5-aminomethyl-2-methylpyrimidine + H2O = 4-amino-5-hydroxymethyl-2-methylpyrimidine + NH4(+) [RHEA:31799]
  thiamine + H2O = 5-(2-hydroxyethyl)-4-methylthiazole + 4-amino-5-hydroxymethyl-2-methylpyrimidine + H(+) [RHEA:17509]
